Clusters of the STRING functional association network
Organism: Ligilactobacillus acidipiscis
Each line gives the genes, then the name.

SFV39534.1, pflA_1, SFV39614.1, SFV39658.1, SFV39702.1, ldh, pta, ackA, SFV40491.1, SFV40497.1, SFV40708.1, SFV40744.1, SFV40776.1, dld, SFV41488.1, SFV41560.1, SFV41580.1, SFV41581.1, SFV41582.1, pdhA, SFV41795.1, SFV41796.1, SFV41797.1, ackA_1 -> Pyruvate metabolism
SFV39534.1, pflA_1, SFV39614.1, SFV39702.1, ldh, SFV40491.1, SFV40497.1, SFV40708.1, SFV40776.1, dld, SFV41560.1, pdhA, SFV41795.1, SFV41796.1, SFV41797.1 -> Pyruvate metabolism
SFV39614.1, SFV39702.1, ldh, SFV40708.1, SFV40776.1 -> Lactate dehydrogenase activity, and Lactate/malate dehydrogenase, C-terminal
SFV39534.1, pflA_1, pdhA, SFV41795.1, SFV41796.1, SFV41797.1 -> Citrate cycle (TCA cycle), and Pyruvate formate lyase-like
rpsF, rpsR, rplI, rpsN, rpmE, rpmI, SFV40409.1, SFV40428.1, rpmB, rpsP, rplS, SFV40478.1, rpsU, SFV40626.1, rpsB, efp, rpmA, rplU, rpsO, SFV40759.1, rpsD, rplL, rplJ, rplA, rplK, gltX, rpsI, rplM, rplQ, rpsK, rpsM, infA, rplO, rpmD, rpsE, rplR, rplF, rpsH, SFV41162.1, rplE, rplX, rplN, rpsQ, rpmC, rplP, rpsC, rplV, rpsS, rplB, rplW, rplD, rplC, rpsJ, fusA, rpsG, rpsL, rpmH -> Ribosome
SFV39658.1, pta, ackA, SFV40744.1, ackA_1 -> Taurine and hypotaurine metabolism, and Pyruvate oxidase
prs, eno, gpmA, SFV40041.1, deoC, glmU, prs-2, SFV40259.1, SFV40271.1, pgk, tpiA, glmM, SFV40302.1, pgi, glk, pfkA, SFV40613.1, rpiA, gpmA-2 -> Glycolytic process, and Pentose phosphate pathway
eno, gpmA, SFV40271.1, pgk, tpiA, SFV40302.1, pgi, pfkA, SFV40613.1, gpmA-2 -> Glycolysis
eno, SFV40271.1, pgk, tpiA, SFV40613.1 -> Glycolysis
SFV40478.1, rpsB, efp, rpsO, rplJ, gltX, rplM, rpsK, rpsM, infA, rplO, rpmD, rplR, rplF, rpsH, SFV41162.1, rplE, rplX, rplN, rpsQ, rpmC, rplP, rpsC, rplV, rpsS, rplB, rplW, rplD, rplC, rpsJ, rpsG, rpsL -> Structural constituent of ribosome
prs, glmU, prs-2, glmM, rpiA -> Ribose-phosphate pyrophosphokinase, and Alpha-D-phosphohexomutase superfamily
SFV40749.1, zwf, SFV40975.1, SFV41741.1, gnd_2 -> NADPH regeneration
SFV39484.1, fumC, SFV39487.1, SFV39489.1, SFV39490.1, SFV39491.1, sdhA_3, SFV39517.1, SFV39520.1, SFV39521.1, SFV39522.1, SFV39523.1, SFV39524.1, SFV39525.1, SFV39538.1, SFV39727.1, SFV39728.1, SFV39730.1, SFV39750.1, BQ5903_RS01650, BQ5903_RS01710, menE, menB, SFV39889.1, SFV40087.1, SFV40263.1, SFV40264.1, SFV41040.1, gloA_2, SFV41263.1, SFV41541.1, SFV41558.1, SFV41605.1, SFV41623.1, SFV41639.1, SFV41661.1, SFV41727.1, SFV41745.1, BQ5903_RS11730, SFV41800.1 -> Mixed, incl. Butanoate metabolism, and Ubiquinone and other terpenoid-quinone biosynthesis
SFV39484.1, SFV39517.1, SFV39520.1, SFV39521.1, SFV39522.1, SFV39523.1, SFV39524.1, SFV39525.1, SFV39538.1, SFV39730.1, menE, menB, SFV39889.1, SFV40087.1, SFV41040.1, SFV41263.1, SFV41541.1, SFV41558.1, SFV41639.1, SFV41661.1, SFV41727.1, SFV41745.1 -> Mixed, incl. Butanoate metabolism, and Ubiquinone and other terpenoid-quinone biosynthesis
SFV39517.1, SFV39520.1, SFV39521.1, SFV39522.1, SFV39523.1, SFV39524.1, SFV39525.1, menE, menB, SFV39889.1, SFV41745.1 -> Lipid oxidation, and Ubiquinone and other terpenoid-quinone biosynthesis
SFV40478.1, rpsB, rpsO, rplJ, rplM, rpsK, rpsM, rplO, rpmD, rplR, rplF, rpsH, rplE, rplX, rplN, rpsQ, rpmC, rplP, rpsC, rplV, rpsS, rplB, rplW, rplC, rpsJ, rpsG, rpsL -> Structural constituent of ribosome
SFV39521.1, SFV39522.1, SFV39523.1, SFV39524.1, SFV41745.1 -> Lipid oxidation, and 3-hydroxybutyryl-CoA dehydrogenase activity
SFV39484.1, SFV39538.1, SFV39730.1, SFV40087.1, SFV41040.1, SFV41263.1, SFV41541.1, SFV41558.1, SFV41639.1, SFV41661.1, SFV41727.1 -> Mixed, incl. Acetoin dehydrogenase activity, and Tyrosine metabolism
SFV39484.1, SFV39730.1, SFV40087.1, SFV41263.1, SFV41541.1, SFV41558.1 -> Acetoin dehydrogenase activity, and Alcohol dehydrogenase, zinc-type, conserved site
rplJ, rpmD, rplR, rplF, rplE, rplX, rplN, rpmC, rplP, rpsC, rplV, rpsS, rplB, rplW, rplC -> rRNA-binding
SFV39538.1, SFV41040.1, SFV41639.1, SFV41661.1, SFV41727.1 -> Tyrosine metabolism, and Iron-type alcohol dehydrogenase-like
fumC, SFV39487.1, SFV39489.1, SFV39490.1, SFV39491.1, sdhA_3, SFV39727.1, SFV39728.1, SFV39750.1, BQ5903_RS01650, BQ5903_RS01710, SFV40263.1, SFV40264.1, gloA_2, SFV41605.1, SFV41623.1, BQ5903_RS11730, SFV41800.1 -> Mixed, incl. FAD-dependent oxidoreductase 2, FAD binding domain, and Inositol metabolic process
fumC, SFV39487.1, SFV39489.1, SFV39490.1, SFV39491.1, sdhA_3, SFV39727.1, SFV39728.1, SFV39750.1, SFV41605.1, BQ5903_RS11730, SFV41800.1 -> Mixed, incl. FAD-dependent oxidoreductase 2, FAD binding domain, and Succinate-semialdehyde dehydrogenase [NADP(+)] GABD/Sad-like
fumC, SFV39487.1, SFV39490.1, sdhA_3, SFV39750.1, BQ5903_RS11730 -> FAD-dependent oxidoreductase 2, FAD binding domain, and Succinate-semialdehyde dehydrogenase [NADP(+)] GABD/Sad-like
rplE, rpsC, rplV, rpsS, rplB -> Large ribosomal subunit, and mRNA binding
BQ5903_RS01650, BQ5903_RS01710, SFV40263.1, SFV40264.1, gloA_2, SFV41623.1 -> Ammonia-lyase activity, and Lactoylglutathione lyase activity
SFV39553.1, SFV40936.1, SFV40937.1, accD, SFV40939.1, fabA_2, accB, SFV40942.1, SFV40943.1, SFV40944.1, SFV40945.1, acpP-2, fabH_2, SFV40948.1, fabZ, SFV40964.1, SFV40965.1, SFV40966.1, SFV40967.1, cspR, SFV40969.1, SFV41136.1 -> Fatty acid metabolism, and Peptidase M16, C-terminal
SFV40936.1, SFV40937.1, accD, SFV40939.1, fabA_2, accB, SFV40942.1, SFV40944.1, SFV40945.1, acpP-2, fabH_2, fabZ, SFV41136.1 -> Fatty acid metabolism
fabA_2, SFV40942.1, SFV40944.1, SFV40945.1, fabH_2 -> Fatty acid synthase activity
SFV40937.1, accD, SFV40939.1, accB, SFV41136.1 -> CoA carboxylase activity
SFV40964.1, SFV40965.1, SFV40966.1, SFV40967.1, cspR, SFV40969.1 -> Mixed, incl. Peptidase M16, C-terminal, and FtsK domain
SFV39544.1, SFV39738.1, SFV39744.1, SFV39994.1, SFV41380.1 -> Glycerate dehydrogenase activity, and HAD hydrolase, subfamily IA
BQ5903_RS00700, SFV39560.1, SFV39561.1, msrB, SFV39848.1, BQ5903_RS02940, SFV40025.1, SFV40026.1, SFV40027.1, SFV40088.1, SFV40225.1, trxB_1, trxB_3, SFV40950.1, msrA_1, trxA_1, SFV41485.1, SFV41499.1, SFV41665.1, SFV41680.1, SFV41716.1, SFV41732.1, msrA, SFV41790.1, SFV41799.1 -> Mixed, incl. Pyridine nucleotide-disulphide oxidoreductase, and Oxidoreductase activity, acting on a sulfur group of donors
BQ5903_RS00700, SFV39560.1, SFV39561.1, SFV39848.1, SFV40088.1, SFV40225.1, trxB_1, trxB_3, SFV40950.1, trxA_1, SFV41485.1, SFV41499.1, SFV41665.1, SFV41680.1, SFV41716.1, SFV41732.1, SFV41790.1, SFV41799.1 -> Pyridine nucleotide-disulphide oxidoreductase, and Thioredoxin-like superfamily
SFV39848.1, SFV40088.1, trxB_1, trxB_3, SFV40950.1, trxA_1, SFV41485.1, SFV41499.1, SFV41680.1, SFV41716.1, SFV41732.1, SFV41790.1 -> Pyridine nucleotide-disulphide oxidoreductase, and Thioredoxin domain
SFV40088.1, SFV41485.1, SFV41499.1, SFV41680.1, SFV41732.1, SFV41790.1 -> Glutathione metabolism
trxB_1, trxB_3, SFV40950.1, trxA_1, SFV41716.1 -> Redox-active center, and Transferase activity, transferring sulphur-containing groups
msrB, BQ5903_RS02940, SFV40025.1, SFV40026.1, SFV40027.1, msrA_1, msrA -> Oxidoreductase activity, acting on a sulfur group of donors, disulfide as acceptor, and Lysyltransferase activity
SFV39829.1, SFV39966.1, SFV40338.1, SFV40339.1, SFV41203.1 -> Toll-like Receptor Cascades, and Rotamase
DAK_1, DAK_2, SFV39589.1, glpK, SFV39591.1, glpF_1, glpK-2, SFV39607.1, SFV39684.1, plsY, SFV40711.1, SFV40732.1, gpsA, SFV41099.1, SFV41433.1, SFV41579.1 -> Glycerolipid metabolism, and glycerol-3-phosphate dehydrogenase complex
